RNA processing > RNA modification > mRNA methylation > N6-methylated AMP degradation
Quercus lobata, MapMan bin assignment (PLAZA 5.0)

Identifier: 16.5.8.4
Parent bin: RNA processing > RNA modification > mRNA methylation
Child terms with annotated genes: RNA processing > RNA modification > mRNA methylation > N6-methylated AMP degradation > N6-methylated-AMP deaminase (MAPDA/ADAL) (1)

RNA processing > RNA modification > mRNA methylation > N6-methylated AMP degradation > N6-methylated-AMP deaminase (MAPDA/ADAL) (1):
LOC115988695
